# Protein translocation > chloroplast > inner envelope TIC translocation system > co-chaperone (Tic40)

Organism: Schrenkiella parvula
Source: MapMan bin assignment (PLAZA 5.0)

Genes assigned to this bin (1):
- Sp6g27550

Identifier: 23.1.3.3
Parent bin: Protein translocation > chloroplast > inner envelope TIC translocation system
